Organism: Bibersteinia trehalosi USDA-ARS-USMARC-192, genome GCF_000347595.1 (Gammaproteobacteria); 4 of 10 orthologous groups of one pathway present.

- AceF, Pyruvate/2-oxoglutarate dehydrogenase complex, dihydrolipoamide acyltransferase (E2) component (COG0508; EC 2.3.1.12): WQG_RS05715 (WP_015432552.1, 634 aa), WQG_RS06630 (WP_015432738.1, 408 aa)
- PorD, Pyruvate:ferredoxin oxidoreductase or related 2-oxoacid:ferredoxin oxidoreductase, delta subunit (COG1144; EC 1.2.7.1): WQG_RS05425 (WP_015432495.1, 181 aa)
- PflD, Pyruvate-formate lyase (COG1882; EC 2.3.1.54): WQG_RS03055 (WP_015432021.1, 774 aa)
- AceE, Pyruvate dehydrogenase complex, dehydrogenase (E1) component (COG2609; EC 1.2.4.1): WQG_RS05720 (WP_015432553.1, 887 aa)
Not found in this genome: AcoB (COG0022), PorA (COG0674), PorB (COG1013), PorG (COG1014), AcoA (COG1071), PDC1 (COG3961)

Pathway or system: Pyruvate oxidation.
